# Amino acid metabolism > biosynthesis > glutamate family > glutamate-derived amino acids > arginine > carbamoyl phosphate synthetase heterodimer > large subunit

Organism: Secale cereale
Source: MapMan bin assignment (PLAZA 5.0)

Genes assigned to this bin (1):
- GWHGASIY014991

Identifier: 4.1.1.1.2.1.1
Parent bin: Amino acid metabolism > biosynthesis > glutamate family > glutamate-derived amino acids > arginine > carbamoyl phosphate synthetase heterodimer
